# Chromatin organisation > post-translational histone modification > histone lysine methylation > AOD group histone demethylase activities > lysine-specific demethylase (LDL3)

Organism: Capsicum annuum
Source: MapMan bin assignment (PLAZA 5.0)

Genes assigned to this bin (1):
- CAN.G851.3

Identifier: 12.3.3.7.2
Parent bin: Chromatin organisation > post-translational histone modification > histone lysine methylation > AOD group histone demethylase activities
